Organism: Rhodococcus jostii RHA1, genome GCF_000014565.1 (Actinomycetota); 11 of 12 orthologous groups of one pathway present.

- MetL1, Aspartate kinase (COG0527; EC 2.7.2.4): RHA1_RS20875 (WP_009477349.1, 421 aa)
- Asd, Aspartate-semialdehyde dehydrogenase (COG0136; EC 1.2.1.11): RHA1_RS20880 (WP_011596739.1, 343 aa)
- DapA, 4-hydroxy-tetrahydrodipicolinate synthase (COG0329; EC 4.3.3.7): RHA1_RS02975 (WP_009473241.1, 301 aa), RHA1_RS14015 (WP_011595557.1, 312 aa), RHA1_RS14075 (WP_011595571.1, 297 aa), RHA1_RS16015 (WP_011595953.1, 304 aa), RHA1_RS18390 (WP_009476863.1, 311 aa), RHA1_RS22265 (WP_063721801.1, 97 aa), RHA1_RS25840 (WP_011597482.1, 292 aa), RHA1_RS32970 (WP_005261164.1, 302 aa), RHA1_RS34600 (WP_011598812.1, 297 aa), RHA1_RS39955 (WP_011599690.1, 306 aa)
- DapB, 4-hydroxy-tetrahydrodipicolinate reductase (COG0289; EC 1.17.1.8): RHA1_RS32930 (WP_009479996.1, 252 aa)
- DapD, Tetrahydrodipicolinate N-succinyltransferase (COG2171; EC 2.3.1.117): RHA1_RS29135 (WP_011598033.1, 317 aa)
- AbgB, N-acetyldiaminopimelate deacetylase (COG1473; EC 3.5.1.47): RHA1_RS02115 (WP_011593704.1, 477 aa), RHA1_RS02120 (WP_011593705.1, 413 aa), RHA1_RS08625 (WP_011594707.1, 384 aa), RHA1_RS12235 (WP_011595226.1, 414 aa), RHA1_RS14240 (WP_041811440.1, 407 aa), RHA1_RS20610 (WP_011596695.1, 793 aa), RHA1_RS30600 (WP_011598215.1, 386 aa), RHA1_RS30605 (WP_011598216.1, 383 aa)
- DapF, Diaminopimelate epimerase (COG0253; EC 5.1.1.7): RHA1_RS33120 (WP_009480032.1, 289 aa)
- LysA, Diaminopimelate decarboxylase (COG0019; EC 4.1.1.20): RHA1_RS07230 (WP_009474180.1, 473 aa)
- ARO8, 2-aminoadipate aminotransferase (COG1167; EC 2.6.1.39): RHA1_RS05985 (WP_041811154.1, 502 aa), RHA1_RS08560 (WP_011594696.1, 454 aa), RHA1_RS17225 (WP_011596167.1, 489 aa), RHA1_RS20390 (WP_011596666.1, 432 aa), RHA1_RS24810 (WP_011597317.1, 469 aa), RHA1_RS27105 (WP_011597726.1, 494 aa), RHA1_RS30620 (WP_011598219.1, 394 aa), RHA1_RS31155 (WP_011598293.1, 481 aa), RHA1_RS36035 (WP_011599035.1, 501 aa)
- Lys2b, 2-aminoadipate reductase (COG3320; EC 1.2.1.31): RHA1_RS30405 (WP_011598195.1, 664 aa)
- Saccharopine reductase, EC 1.5.1.10 (COG1748): RHA1_RS38675 (WP_007299755.1, 406 aa)
Not found in this genome: LysX (COG0189)

Pathway or system: Lysine biosynthesis.
